A KEGG organism pathway
Organism: Gadus morhua (Atlantic cod) (Eukaryotes > Animals > Fishes > other Teleostei)
Projected from a reference pathway through KEGG orthologs, so not all of it need apply to this organism.

[Reaction sequence 1 (genes listed for only part of it)]
1) Dolichyl phosphate => N-Acetyl-D-glucosaminyldiphosphodolichol. UDP-N-acetyl-alpha-D-glucosamine + Dolichyl phosphate <=> UMP + N-Acetyl-D-glucosaminyldiphosphodolichol (R05969, EC 2.7.8.15). Catalysed by UDP-N-acetylglucosamine--dolichyl-phosphate N-acetylglucosaminephosphotransferase: dpagt1 (115546467).
2) N-Acetyl-D-glucosaminyldiphosphodolichol => N,N'-Chitobiosyldiphosphodolichol. UDP-N-acetyl-D-glucosamine + N-Acetyl-D-glucosaminyldiphosphodolichol <=> UDP + N,N'-Chitobiosyldiphosphodolichol (R05970, EC 2.4.1.141). Catalysed by beta-1,4-N-acetylglucosaminyltransferase: alg13 (115539931); beta-1,4-N-acetylglucosaminyltransferase: alg14 (115537049).
3) N,N'-Chitobiosyldiphosphodolichol => (GlcNAc)2 (Man)1 (PP-Dol)1. GDP-D-mannose + N,N'-Chitobiosyldiphosphodolichol <=> GDP + G00003 (R05972, EC 2.4.1.142). Catalysed by beta-1,4-mannosyltransferase: alg1 (115531520).
4) (GlcNAc)2 (Man)1 (PP-Dol)1 => (GlcNAc)2 (Man)2 (PP-Dol)1. GDP-D-mannose + G00003 <=> GDP + G00004 (R05973, EC 2.4.1.132). Catalysed by alpha-1,3/alpha-1,6-mannosyltransferase: alg2 (115554066).
5) (GlcNAc)2 (Man)2 (PP-Dol)1 => (GlcNAc)2 (Man)3 (PP-Dol)1. GDP-D-mannose + G00004 <=> GDP + G00005 (R06238, EC 2.4.1.257). Catalysed by alpha-1,3/alpha-1,6-mannosyltransferase: alg2.
6) (GlcNAc)2 (Man)3 (PP-Dol)1 => (GlcNAc)2 (Man)4 (PP-Dol)1. Reaction R06127. No gene is listed for this step.
7) (GlcNAc)2 (Man)4 (PP-Dol)1 => (GlcNAc)2 (Man)5 (PP-Dol)1. Reaction R06128. No gene is listed for this step.
8) (GlcNAc)2 (Man)5 (PP-Dol)1 => (GlcNAc)2 (Man)6 (PP-Dol)1. Dolichyl phosphate D-mannose + G00006 <=> Dolichyl phosphate + G10595 (R06258, EC 2.4.1.258). Catalysed by alpha-1,3-mannosyltransferase: alg3 (115548997).
9) (GlcNAc)2 (Man)6 (PP-Dol)1 => (GlcNAc)2 (Man)7 (PP-Dol)1. Dolichyl phosphate D-mannose + G10595 <=> Dolichyl phosphate + G10596 (R06259, EC 2.4.1.259). Catalysed by alpha-1,2-mannosyltransferase: alg9 (115546678).
10) (GlcNAc)2 (Man)7 (PP-Dol)1 => (GlcNAc)2 (Man)8 (PP-Dol)1. Dolichyl phosphate D-mannose + G10596 <=> Dolichyl phosphate + G10597 (R06260, EC 2.4.1.260). Catalysed by alpha-1,6-mannosyltransferase: alg12 (115532029).
11) (GlcNAc)2 (Man)8 (PP-Dol)1 => (GlcNAc)2 (Man)9 (PP-Dol)1. Dolichyl phosphate D-mannose + G10597 <=> Dolichyl phosphate + G00007 (R06261, EC 2.4.1.261). Catalysed by alpha-1,2-mannosyltransferase: alg9.
12) From the substrate of step 1: Dolichyl phosphate => Dolichyl beta-D-glucosyl phosphate. UDP-glucose + Dolichyl phosphate <=> UDP + Dolichyl beta-D-glucosyl phosphate (R01005, EC 2.4.1.117). Catalysed by dolichyl-phosphate beta-glucosyltransferase: alg5 (115547747).
13) Dolichyl beta-D-glucosyl phosphate + (GlcNAc)2 (Man)9 (PP-Dol)1 => (Glc)1 (GlcNAc)2 (Man)9 (PP-Dol)1. Dolichyl D-glucosyl phosphate + G00007 <=> Dolichyl phosphate + G10598 (R06262, EC 2.4.1.267). Catalysed by alpha-1,3-glucosyltransferase: alg6 (115555135).
14) (Glc)1 (GlcNAc)2 (Man)9 (PP-Dol)1 => (Glc)2 (GlcNAc)2 (Man)9 (PP-Dol)1. Dolichyl D-glucosyl phosphate + G10598 <=> Dolichyl phosphate + G10599 (R06263, EC 2.4.1.265). Catalysed by alpha-1,3-glucosyltransferase: alg8 (115546703).
15) (Glc)2 (GlcNAc)2 (Man)9 (PP-Dol)1 => (Glc)3 (GlcNAc)2 (Man)9 (PP-Dol)1. Dolichyl D-glucosyl phosphate + G10599 <=> Dolichyl phosphate + G00008 (R06264, EC 2.4.1.256). Catalysed by alpha-1,2-glucosyltransferase: alg10 (115532263).

[Reaction sequence 2]
1) (Glc)3 (GlcNAc)2 (Man)9 (Asn)1 => (Glc)2 (GlcNAc)2 (Man)9 (Asn)1. H2O + G00009 <=> beta-D-Glucose + G00171 (R05979, EC 3.2.1.106). Catalysed by mannosyl-oligosaccharide glucosidase: mogs (115540639).
2) (Glc)2 (GlcNAc)2 (Man)9 (Asn)1 => (Glc)1 (GlcNAc)2 (Man)9 (Asn)1. H2O + G00171 <=> D-Glucose + G00010 (R05980, EC 3.2.1.207). Catalysed by mannosyl-oligosaccharide alpha-1,3-glucosidase: ganabb (115552610).
3) (Glc)1 (GlcNAc)2 (Man)9 (Asn)1 => (GlcNAc)2 (Man)9 (Asn)1. H2O + G00010 <=> D-Glucose + G00011 (R05981, EC 3.2.1.207). Catalysed by mannosyl-oligosaccharide alpha-1,3-glucosidase: ganabb.
4) (GlcNAc)2 (Man)9 (Asn)1 => (GlcNAc)2 (Man)8 (Asn)1. H2O + G00011 <=> D-Mannose + G10694 (R06722, EC 3.2.1.209). Catalysed by endoplasmic reticulum Man9GlcNAc2 1,2-alpha-mannosidase: man1b1a (115532187), man1b1b (115545195).
5) (GlcNAc)2 (Man)8 (Asn)1 => (GlcNAc)2 (Man)5 (Asn)1. G10694 + 3 H2O <=> G00012 + 3 D-Mannose (R12479, EC 3.2.1.113). Catalysed by mannosyl-oligosaccharide alpha-1,2-mannosidase: man1a2 (115533093), man1a1 (115533895).

[Reaction sequence 3 (genes listed for only part of it)]
1) (GlcNAc)3 (Man)5 (Asn)1 => (GlcNAc)3 (Man)3 (Asn)1. G00013 + 2 H2O <=> G00014 + 2 alpha-D-Mannose (R05984, EC 3.2.1.114). Catalysed by alpha-mannosidase II: man2a2 (115550557).
2) (GlcNAc)3 (Man)3 (Asn)1 => (GlcNAc)4 (Man)3 (Asn)1. UDP-N-acetyl-D-glucosamine + G00014 <=> UDP + G00015 (R05985, EC 2.4.1.143). Catalysed by alpha-1,6-mannosyl-glycoprotein beta-1,2-N-acetylglucosaminyltransferase: si:ch73-91k6.2 (115534514), mgat2 (115534625).
3) (GlcNAc)4 (Man)3 (Asn)1 => (GlcNAc)5 (Man)3 (Asn)1. UDP-N-acetyl-D-glucosamine + G00015 <=> UDP + G00019 (R05986, EC 2.4.1.144). Catalysed by beta-1,4-mannosyl-glycoprotein beta-1,4-N-acetylglucosaminyltransferase: mgat3b (115540323).
4) From the product of step 2: (GlcNAc)4 (Man)3 (Asn)1 => (GlcNAc)5 (Man)3 (Asn)1. Reaction R05987. No gene is listed for this step.
5) (GlcNAc)5 (Man)3 (Asn)1 => (GlcNAc)6 (Man)3 (Asn)1. UDP-N-acetyl-D-glucosamine + G00020 <=> UDP + G00021 (R05991, EC 2.4.1.155). Catalysed by alpha-1,3(6)-mannosylglycoprotein beta-1,6-N-acetyl-glucosaminyltransferase: mgat5 (115542958); mannosyl alpha-1,6-glycoprotein beta-1,6-N-acetyl-glucosaminyltransferase, isozyme B: mgat5b (115540985), 115557070.
6) (GlcNAc)6 (Man)3 (Asn)1 => (GlcNAc)7 (Man)3 (Asn)1. Reaction R05992. No gene is listed for this step.
7) From the product of step 2: (GlcNAc)4 (Man)3 (Asn)1 => Core fucose. Reaction R05988. No gene is listed for this step.
8) Core fucose => (Gal)2 (GlcNAc)4 (LFuc)1 (Man)3 (Asn)1. 2 UDP-D-galactose + Core fucose <=> 2 UDP + G00017 (R05989, EC 2.4.1.38). Catalysed by beta-1,4-galactosyltransferase 1: 115537512, b4galt1l (115552088); beta-1,4-galactosyltransferase 2: b4galt2 (115548359); beta-1,4-galactosyltransferase 3: b4galt3 (115550527), si:dkey-199f5.8 (115554105).
9) (Gal)2 (GlcNAc)4 (LFuc)1 (Man)3 (Asn)1 => DS 3. 2 CMP-N-acetylneuraminate + G00017 <=> 2 CMP + DS 3 (R05990, EC 2.4.3.1). Catalysed by beta-galactoside alpha-2,6-sialyltransferase (sialyltransferase 1): st6gal1 (115547683).

[Further reactions]
- (Glc)3 (GlcNAc)2 (Man)9 (PP-Dol)1 + Protein asparagine => Dolichyl diphosphate + (Glc)3 (GlcNAc)2 (Man)9 (Asn)1. Protein asparagine + G00008 <=> Dolichyl diphosphate + G00009 (R05976, EC 2.4.99.18). Catalysed by dolichyl-diphosphooligosaccharide---protein glycosyltransferase subunit 4: ost4 (115534058); dolichyl-diphosphooligosaccharide---protein glycosyltransferase: 115535710, 115553491; dolichyl-diphosphooligosaccharide---protein glycosyltransferase subunit 1 (ribophorin I): rpn1 (115556534); dolichyl-diphosphooligosaccharide---protein glycosyltransferase subunit 2 (ribophorin II): rpn2 (115556840); dolichyl-diphosphooligosaccharide---protein glycosyltransferase subunit DAD1/OST2: dad1 (115548885); dolichyl-diphosphooligosaccharide---protein glycosyltransferase subunit DDOST/WBP1: ddost (115547505); dolichyl-diphosphooligosaccharide---protein glycosyltransferase subunit MAGT1/TUSC3: tusc3 (115540183), magt1 (115552217); oligosaccharyltransferase complex subunit OSTC: ostc (115529568); transmembrane protein 258: tmem258 (115551209); dolichyl-diphosphooligosaccharide--protein glycosyltransferase subunit KCP2: krtcap2 (115554075).
- Dolichol => Dolichyl phosphate. CTP + Dolichol <=> CDP + Dolichyl phosphate (R01018, EC 2.7.1.108). Catalysed by dolichol kinase: dolk (115532106).
- GDP-mannose + Dolichyl phosphate => Dolichyl phosphate D-mannose. GDP-mannose + Dolichyl phosphate <=> GDP + Dolichyl phosphate D-mannose (R01009, EC 2.4.1.83). Catalysed by dolichol-phosphate mannosyltransferase: dpm1 (115551403); dolichol phosphate-mannose biosynthesis regulatory protein: dpm2 (115542613); dolichol-phosphate mannosyltransferase subunit 3: dpm3 (115536132).
- Dolichyl diphosphate => Dolichyl phosphate. Dolichyl diphosphate + H2O <=> Dolichyl phosphate + Orthophosphate (R01004, EC 3.6.1.43). Catalysed by dolichyldiphosphatase: dolpp1 (115532294).
- Polyprenol => Dolichol. Dolichol + NADP+ <=> Polyprenol + NADPH + H+ (R12299, EC 1.3.1.94). Catalysed by 3-oxo-5-alpha-steroid 4-dehydrogenase 3 / polyprenol reductase: srd5a3 (115555643).
- Polyprenol => ditrans,polycis-Polyprenal. Polyprenol + NAD+ <=> ditrans,polycis-Polyprenal + NADH + H+ (R13402, EC 1.1.1.441). Catalysed by polyprenol dehydrogenase [NAD(P)H]: dhrsx (115547418).
- ditrans,polycis-Polyprenal => Dolichal. Dolichal + NADP+ <=> ditrans,polycis-Polyprenal + NADPH + H+ (R13444, EC 1.3.1.94). Catalysed by 3-oxo-5-alpha-steroid 4-dehydrogenase 3 / polyprenol reductase: srd5a3.
- Dolichal => Dolichol. Dolichol + NADP+ <=> Dolichal + NADPH + H+ (R13403, EC 1.1.1.441). Catalysed by polyprenol dehydrogenase [NAD(P)H]: dhrsx.

[Interactions and regulation (reference wiring, genes placed by orthology)]
- man1b1a/man1b1b is linked to man1a2/man1a1 (relation type not given).

[Other genes on the map]
- 115533195: beta-galactoside alpha-2,6-sialyltransferase 2-like [K00779; EC 2.4.3.1]
- st6gal2b (115541866): beta-galactoside alpha-2,6-sialyltransferase 2-like isoform X1 [K00779; EC 2.4.3.1]

Name of this pathway: N-Glycan biosynthesis - Gadus morhua (Atlantic cod)
KEGG pathway gmh00510
Class: Metabolism > Glycan biosynthesis and metabolism

N-glycans or asparagine-linked glycans are major constituents of glycoproteins in eukaryotes. N-glycans are covalently attached to asparagine with the consensus sequence of Asn-X-Ser/Thr by an N-glycosidic bond, GlcNAc b1- Asn. Biosynthesis of N-glycans begins on the cytoplasmic face of the ER membrane with the transferase reaction of UDP-GlcNAc and the lipid-like precursor P-Dol (dolichol phosphate) to generate GlcNAc a1- PP-Dol. After sequential addition of monosaccharides by ALG glycosyltransferases, the N-glycan precursor is attached by the OST (oligosaccharyltransferase) complex to the polypeptide chain that is being synthesized and translocated through the ER membrane. The protein-bound N-glycan precursor is subsequently trimmed, extended, and modified in the ER and Golgi by a complex series of reactions catalyzed by membrane-bound glycosidases and glycosyltransferases. N-glycans thus synthesized are classified into three types: high-mannose type, complex type, and hybrid type. Defects in N-glycan biosynthesis lead to a variety of human diseases known as congenital disorders of glycosylation.

[Modules complete in this genome]
- N-glycan precursor biosynthesis (M00055)
- N-glycosylation by oligosaccharyltransferase (M00072)
- N-glycan precursor trimming (M00073)
